One subsystem of EMBL GEMs Romboutsia timonensis Marseille P326, a genome-scale metabolic model of Romboutsia timonensis Marseille P326: 6 reactions and 1 gene.
The model file names no subsystems; reactions are grouped by the subsystem or pathway that their identifiers have in BiGG, VMH, KEGG or MetaCyc, so a group may be only a fragment of its pathway.

1. 2hh24dd hydratase
   H2O + 2-Hydroxyhepta-2-4-dienedioate => 4-Hydroxy-2-ketopimelate  (cytosol)

2. 4h2kpi Lyase, EC 4.1.2.52
   4-Hydroxy-2-ketopimelate => Pyruvate + Succinic semialdehyde  (cytosol)

3. 4 hydroxyphenylacetate 3 monooxygenase FADH2, EC 1.14.14.9
   FADH2 + O2 + 4-Hydroxyphenylacetate => FAD + H2O + 3-4-Dihydroxyphenylacetate  (cytosol)

4. 3 4 dihydroxyphenylacetate 2 3 dioxygenase, EC 1.13.11.15
   O2 + 3-4-Dihydroxyphenylacetate => H+ + 2-Hydroxy-5-carboxymethylmuconate-Semialdehyde  (cytosol)

5. 4 carboxy 2 hydroxymuconate 6 semialdehyde dehydrogenase, EC 1.2.1.60
   H2O + NAD+ + 2-Hydroxy-5-carboxymethylmuconate-Semialdehyde => 2 H+ + NADH + 5-Carboxymethyl-2-hydroxymuconate  (cytosol)
   Genes: BN7997_RS06095 [WP_071119959_1]

6. 5 carboxymethyl 2 hydroxymuconate delta isomerase, EC 5.3.3.10
   5-Carboxymethyl-2-hydroxymuconate => 5-Carboxy-2-oxohept-3-enedioate  (cytosol)

Subsystem: 4 hydroxyphenylacetate catabolism